A KEGG organism pathway
Organism: Achromobacter ruhlandii SCCH3:ACH 33-1365
The steps and any description are KEGG's general ones. This genome's genes are matched to them by orthology.
Only part of this genome's gene assignments is listed here.

Reactions:
Links (2R)-3-Sulfolactate and Pyruvate. (2R)-3-Sulfolactate <=> Pyruvate + HSO3- (R07633, EC 4.4.1.24). Catalysed by (2R)-sulfolactate sulfo-lyase subunit alpha: AruCF_0280.

Name of this pathway: Sulfoquinovose metabolism - Achromobacter ruhlandii SCCH3:ACH 33-1365
KEGG pathway aruh00566
